Organism: Oryza sativa Japonica Group
Source: MapMan bin assignment (MapMan store resource 541)

Genes assigned to this bin (1):
- LOC4342588 (protein COFACTOR ASSEMBLY OF COMPLEX C SUBUNIT B CCB3, chloroplastic)

MapMan bin: Cell division > plastid division > plastid separation > plastid-nucleoid partitioning factor (YLMG1)
Identifier: 13.5.4.3
Parent bin: Cell division > plastid division > plastid separation
